Organism: Montanilutibacter psychrotolerans. Proteins placed by automatic annotation (unreviewed entries).

Member: apolipoprotein N-acyltransferase (EC 2.3.1.269). Genes: lnt (EER27_11130, A0A3M8SXD0)
  N-terminal S-1,2-diacyl-sn-glyceryl-L-cysteinyl-[lipoprotein] + a glycerophospholipid = N-acyl-S-1,2-diacyl-sn-glyceryl-L-cysteinyl-[lipoprotein] + a 2-acyl-sn-glycero-3-phospholipid + H(+) [RHEA:48228]

Pathway: lipoprotein biosynthesis (N-acyl transfer) (protein modification) in Montanilutibacter psychrotolerans.
